L-alanine degradation II (to D-lactate)

Organism: Zea mays B97
Source: MaizeGDB_E2P2_B97 E2P2 pathway table (computationally predicted pathway/genome database)

Identifier: ALACAT2-PWY
Pathway class: L-alanine Degradation
Evidence in the reference record: computational

Summary (from the reference record of this pathway):
Summary from MetaCyc: Some anaerobic bacteria can ferment amino acids. [Clostridium] propionicum can ferment L-alanine as shown in this pathway and the associated pathway link. The amino group of L-alanine is transferred to 2-oxoglutarate, resulting in the formation of pyruvate and L-glutamate. 2-oxoglutarate is regenerated by NAD-dependent glutamate dehydrogenase, producing ammonia. pyruvate is reduced to (R)-lactate ((R)-lactate), which is subsequently reduced to propanoate. Pyruvate can also be oxidized to acetate and CO2 [PMID 6586495, 12603323, 11784332]. For information about the full pathway, see L-alanine fermentation to propanoate and acetate.

Reactions in order:
1. L-alanine + 2-oxoglutarate <=> pyruvate + L-glutamate (EC 2.6.1.2; ALANINE-AMINOTRANSFERASE-RXN)
   enzyme: alanine transaminase, encoded by Zm00018ab029650, Zm00018ab050890, Zm00018ab112410, Zm00018ab121520, Zm00018ab232540, Zm00018ab232550, Zm00018ab312660, Zm00018ab329050, Zm00018ab343400
2. L-glutamate + H2O + NAD+ => 2-oxoglutarate + ammonium + NADH + H+ (EC 1.4.1.2; GLUTAMATE-DEHYDROGENASE-RXN)
   enzyme: glutamate dehydrogenase, encoded by Zm00018ab062850
3. pyruvate + NADH + H+ <=> (R)-lactate + NAD+ (EC 1.1.1.28; DLACTDEHYDROGNAD-RXN)
   no enzyme is linked to this step in the database
   follows step 1

Genes (10): Zm00018ab029650, Zm00018ab050890, Zm00018ab112410, Zm00018ab121520, Zm00018ab232540, Zm00018ab232550, Zm00018ab312660, Zm00018ab329050, Zm00018ab343400, Zm00018ab062850
